TCA cycle, glyoxylate bypass in Sulfuritalea hydrogenivorans sk43H DSM 22779

Genome GCF_000828635.1 (Betaproteobacteria); 2 of 2 orthologous groups present.

- AceA, Isocitrate lyase (COG2224; EC 4.1.3.1): SUTH_RS05385 (WP_041097659.1, 436 aa)
  D-threo-isocitrate = glyoxylate + succinate
- AceB, Malate synthase (COG2225; EC 2.3.3.9): SUTH_RS05370 (WP_041097653.1, 530 aa)
  glyoxylate + acetyl-CoA + H2O = (S)-malate + CoA + H(+)
